Siroheme biosynthesis in Macrococcus epidermidis

Class: Porphyrin-containing compound metabolism. Proteins placed by automatic annotation (unreviewed entries).

Sub-pathway: sirohydrochlorin from precorrin-2
Step 1 of 1: precorrin-2 dehydrogenase (EC 1.3.1.76). Genes: BHU61_06125 (A0A327ZY88)
  precorrin-2 + NAD(+) = sirohydrochlorin + NADH + 2 H(+) [RHEA:15613]
